phenylacetate degradation I (aerobic)

Organism: Streptococcus pneumoniae TIGR4
Source: SPNE170187Cyc 17.0 (computationally predicted pathway/genome database)

Steps:
1. phenylacetate + ATP + coenzyme A => phenylacetyl-CoA + AMP + diphosphate (EC 6.2.1.30; RXN-10819)
   no enzyme is linked to this step in the database
2. phenylacetyl-CoA + oxygen + NADPH + H+ => 2-(1,2-epoxy-1,2-dihydrophenyl)acetyl-CoA + NADP+ + H2O (EC 1.14.13.149; RXN0-2042)
   no enzyme is linked to this step in the database
3. 2-(1,2-epoxy-1,2-dihydrophenyl)acetyl-CoA => 2-oxepin-2(3H)-ylideneacetyl-CoA (EC 5.3.3.18; RXN0-6510)
   enzyme: 1,2-epoxyphenylacetyl-CoA isomerase, encoded by SP_0415; located in cytoplasm; evidence: computational, PMID 15189570
4. 2-oxepin-2(3H)-ylideneacetyl-CoA + H2O => 3-oxo-5,6-dehydrosuberyl-CoA semialdehyde (EC 3.7.1.16; RXNMETA-12671)
   no enzyme is linked to this step in the database
5. 3-oxo-5,6-dehydrosuberyl-CoA semialdehyde + NADP+ + H2O => 3-oxo-5,6-dehydrosuberyl-CoA + NADPH + 2 H+ (EC 1.17.1.7; RXNMETA-12672)
   no enzyme is linked to this step in the database
6. 3-oxo-5,6-dehydrosuberyl-CoA + coenzyme A => 2,3-dehydroadipyl-CoA + acetyl-CoA (EC 2.3.1; RXN0-6512)
   no enzyme is linked to this step in the database
7. 2,3-dehydroadipyl-CoA + H2O => 3-hydroxyadipyl-CoA (EC 4.2.1.17; RXN0-6513)
   enzyme: enoyl-CoA hydratase, encoded by SP_0415; located in cytoplasm
8. 3-hydroxyadipyl-CoA + NAD+ => H+ + 3-oxoadipyl-CoA + NADH (EC 1.1.1.35; RXN0-2044)
   no enzyme is linked to this step in the database
9. 3-oxoadipyl-CoA + coenzyme A => succinyl-CoA + acetyl-CoA (EC 2.3.1.174; RXN-3641)
   no enzyme is linked to this step in the database

Genes (1): SP_0415

Identifier: PWY0-321
Pathway class: Phenylacetate Degradation
Evidence: computational
